Biotin metabolism - Gelria sp. Kuro-4
KEGG pathway gek00780
Organism: Gelria sp. Kuro-4 (Prokaryotes > Bacteria > Clostridia > Gelria)
Derived from the reference map by orthology, which does not show that the pathway is active here.
Only part of this genome's gene assignments is listed here.
Class: Metabolism > Metabolism of cofactors and vitamins

[Pimeloyl-ACP biosynthesis, BioC-BioH pathway, malonyl-ACP => pimeloyl-ACP (module M00572, partly present)]
Step 1: Malonyl-[acyl-carrier protein] => Malonyl-[acp] methyl ester. Reaction R09543.
Step 2: Malonyl-[acp] methyl ester => 3-Ketoglutaryl-[acp] methyl ester. Malonyl-[acp] methyl ester + Malonyl-[acyl-carrier protein] <=> 3-Ketoglutaryl-[acp] methyl ester + CO2 + Acyl-carrier protein (R10115, EC 2.3.1.179). Catalysed by 3-oxoacyl-[acyl-carrier-protein] synthase II: kuro4_15620.
Step 3: 3-Ketoglutaryl-[acp] methyl ester => 3-Hydroxyglutaryl-[acp] methyl ester. 3-Ketoglutaryl-[acp] methyl ester + NADPH + H+ <=> 3-Hydroxyglutaryl-[acp] methyl ester + NADP+ (R10116, EC 1.1.1.100). Catalysed by 3-oxoacyl-[acyl-carrier protein] reductase: fabG (kuro4_02880), kuro4_15600, kuro4_27380.
Step 4: 3-Hydroxyglutaryl-[acp] methyl ester => Enoylglutaryl-[acp] methyl ester. 3-Hydroxyglutaryl-[acp] methyl ester <=> Enoylglutaryl-[acp] methyl ester + H2O (R10117, EC 4.2.1.59). Catalysed by 3-hydroxyacyl-[acyl-carrier-protein] dehydratase: fabZ (kuro4_09070).
Step 5: Enoylglutaryl-[acp] methyl ester => Glutaryl-[acp] methyl ester. Reaction R10118.
Step 6: Glutaryl-[acp] methyl ester => 3-Ketopimeloyl-[acp] methyl ester. Glutaryl-[acp] methyl ester + Malonyl-[acyl-carrier protein] <=> 3-Ketopimeloyl-[acp] methyl ester + CO2 + Acyl-carrier protein (R10119, EC 2.3.1.179). Catalysed by 3-oxoacyl-[acyl-carrier-protein] synthase II: kuro4_15620.
Step 7: 3-Ketopimeloyl-[acp] methyl ester => 3-Hydroxypimeloyl-[acp] methyl ester. 3-Ketopimeloyl-[acp] methyl ester + NADPH + H+ <=> 3-Hydroxypimeloyl-[acp] methyl ester + NADP+ (R10120, EC 1.1.1.100). Catalysed by 3-oxoacyl-[acyl-carrier protein] reductase: fabG, kuro4_15600, kuro4_27380.
Step 8: 3-Hydroxypimeloyl-[acp] methyl ester => Enoylpimeloyl-[acp] methyl ester. 3-Hydroxypimeloyl-[acp] methyl ester <=> Enoylpimeloyl-[acp] methyl ester + H2O (R10121, EC 4.2.1.59). Catalysed by 3-hydroxyacyl-[acyl-carrier-protein] dehydratase: fabZ.
Step 9: Enoylpimeloyl-[acp] methyl ester => Pimeloyl-[acyl-carrier protein] methyl ester. Reaction R10122.
Step 10: Pimeloyl-[acyl-carrier protein] methyl ester => Pimeloyl-[acyl-carrier protein]. Reaction R09725.

[Further reactions]
* Dethiobiotin => Biotin. Dethiobiotin + Sulfur donor + 2 S-Adenosyl-L-methionine + 2 e- + 2 H+ <=> Biotin + 2 L-Methionine + 2 5'-Deoxyadenosine (R01078, EC 2.8.1.6). Catalysed by biotin synthase: kuro4_09650.
* Biotin => Biotinyl-5'-AMP. ATP + Biotin <=> Diphosphate + Biotinyl-5'-AMP (R01074, EC 6.3.4.15). Catalysed by BirA family transcriptional regulator, biotin operon repressor / biotin---[acetyl-CoA-carboxylase] ligase: birA (kuro4_10870).
* Biotinyl-5'-AMP => Holo-[carboxylase]. Biotinyl-5'-AMP + Apo-[carboxylase] <=> AMP + Holo-[carboxylase] (R05145, EC 6.3.4.15). Catalysed by BirA family transcriptional regulator, biotin operon repressor / biotin---[acetyl-CoA-carboxylase] ligase: birA.
